Organism: Puccinia striiformis. Proteins placed by automatic annotation (unreviewed entries).

Sub-pathway: L-homocysteine from S-adenosyl-L-homocysteine
Step 1 of 1: adenosylhomocysteinase (EC 3.13.2.1). Genes: PSHT_09143 (A0A2S4VIN0), PSTT_00872 (A0A2S4W5X6)
  S-adenosyl-L-homocysteine + H2O = L-homocysteine + adenosine [RHEA:21708]

Pathway: L-homocysteine biosynthesis (amino-acid biosynthesis) in Puccinia striiformis.
